Target: Cacna2d3
Organism: Mus musculus (translated from human by orthology)
Identifier: Q9Z1L5
Protein name: Voltage-dependent calcium channel subunit alpha-2/delta-3

Regulation collected from pathway and interaction resources:
- Signalling regulators without a cited paper, each acts on Cacna2d3: Atm [SPIKE]